MapMan bin: Vesicle trafficking > post-Golgi trafficking > target membrane fusion > regulation > regulatory ATPase (NSF/SEC18)
Species: Brachypodium distachyon
Database: MapMan bin assignment (PLAZA 5.0)
Identifier: 22.3.5.2.4
Parent bin: Vesicle trafficking > post-Golgi trafficking > target membrane fusion > regulation

Genes assigned to this bin (1):
- LOC100826539 (vesicle-fusing ATPase)
